eciYali_batch (ecModels, model): Arginine biosynthesis
Organism: Yarrowia lipolytica CLIB122
51 reactions and 15 genes.

1. argininosuccinate synthase, EC 6.3.4.5
   ATP + L-aspartate + L-citrulline → (N(omega)-L-arginino)succinic acid + AMP + diphosphate + H+  (cytoplasm)
   Note: Identified by MENECO to produce biomass components

2. argininosuccinate synthase (reversible), EC 6.3.4.5
   (N(omega)-L-arginino)succinic acid + AMP + diphosphate + H+ → ATP + L-aspartate + L-citrulline  (cytoplasm)
   Note: Identified by MENECO to produce biomass components

3. aspartate transaminase (arm)
   2-oxoglutarate + L-aspartate → pmet_y000216  (cytoplasm)
   Genes: YALI0B02178g or YALI0F29337g

4. aspartate transaminase (No1)
   pmet_y000216 + 8.6266e-07 prot_Q6CFZ7 → L-glutamate + oxaloacetate  (cytoplasm)
   Genes: YALI0B02178g

5. glutamate dehydrogenase (NAD) (No1)
   H2O + L-glutamate + NAD + 1.1574e-05 prot_Q6C6H1 → 2-oxoglutarate + ammonium + H+ + NADH  (cytoplasm)
   Genes: YALI0E09603g

6. glutamate dehydrogenase (NADP) (No1)
   2-oxoglutarate + ammonium + H+ + NADPH + 5.2087e-06 prot_Q6C1A9 → H2O + L-glutamate + NADP(+)  (cytoplasm)
   Genes: YALI0F17820g

7. glutamine synthetase (No1)
   ammonium + ATP + L-glutamate + 5.2709e-06 prot_Q6C3E0 → ADP + H+ + L-glutamine + phosphate  (cytoplasm)
   Genes: YALI0F00506g

8. aspartate transaminase (reversible) (arm)
   L-glutamate + oxaloacetate → pmet_y000216_REV  (cytoplasm)
   Genes: YALI0B02178g or YALI0F29337g

9. aspartate transaminase (reversible) (No1)
   4.8393e-07 prot_Q6CFZ7 + pmet_y000216_REV → 2-oxoglutarate + L-aspartate  (cytoplasm)
   Genes: YALI0B02178g

10. L-erythro-4-hydroxyglutamate:2-oxoglutarate aminotransferase (arm)
   2-oxoglutarate + erythro-4-hydroxy-L-glutamic acid → pmet_y000681  (cytoplasm)
   Genes: YALI0B02178g or YALI0F29337g

11. L-erythro-4-hydroxyglutamate:2-oxoglutarate aminotransferase (No1)
   8.6266e-07 prot_Q6CFZ7 + pmet_y000681 → L-glutamate + 4-hydroxy-2-oxoglutarate  (cytoplasm)
   Genes: YALI0B02178g

12. L-erythro-4-hydroxyglutamate:2-oxoglutarate aminotransferase (No2)
   8.6266e-07 prot_Q6BZZ9 + pmet_y000681 → L-glutamate + 4-hydroxy-2-oxoglutarate  (cytoplasm)
   Genes: YALI0F29337g

13. aspartate transaminase (reversible) (No2)
   4.8393e-07 prot_Q6BZZ9 + pmet_y000216_REV → 2-oxoglutarate + L-aspartate  (cytoplasm)
   Genes: YALI0F29337g

14. aspartate transaminase (No2)
   pmet_y000216 + 8.6266e-07 prot_Q6BZZ9 → L-glutamate + oxaloacetate  (cytoplasm)
   Genes: YALI0F29337g

15. argininosuccinate lyase (No1)
   (N(omega)-L-arginino)succinic acid + 9.4805e-08 prot_Q6C7P9 → fumarate + L-arginine  (cytoplasm)
   Genes: YALI0D26367g

16. argininosuccinate lyase (reversible) (No1)
   fumarate + L-arginine + 9.4805e-08 prot_Q6C7P9 → (N(omega)-L-arginino)succinic acid  (cytoplasm)
   Genes: YALI0D26367g

17. arginase (No1)
   H2O + L-arginine + 0.0010288 prot_Q6C6P6 → ornithine + urea  (cytoplasm)
   Genes: YALI0E07535g

18. ornithine carbamoyltransferase (No1)
   carbamoyl phosphate + ornithine + 3.3875e-06 prot_Q6C924 → H+ + L-citrulline + phosphate  (cytoplasm)
   Genes: YALI0D14894g

19. urea carboxylase (arm)
   ATP + bicarbonate + urea → pmet_y001075  (cytoplasm)
   Genes: YALI0B14619g or YALI0E07271g or YALI0E35156g

20. urea carboxylase (No1)
   6.9444e-05 prot_Q6CEM0 + pmet_y001075 → ADP + H+ + phosphate + urea-1-carboxylic acid  (cytoplasm)
   Genes: YALI0B14619g

21. allophanate hydrolase (arm)
   3 H+ + H2O + urea-1-carboxylic acid → pmet_y000191  (cytoplasm)
   Genes: YALI0B14619g or YALI0E07271g or YALI0E35156g

22. allophanate hydrolase (No1)
   pmet_y000191 + 6.9444e-05 prot_Q6CEM0 → 2 ammonium + 2 CO2  (cytoplasm)
   Genes: YALI0B14619g

23. allophanate hydrolase (No2)
   pmet_y000191 + 1.3177e-06 prot_Q6C6Q4 → 2 ammonium + 2 CO2  (cytoplasm)
   Genes: YALI0E07271g

24. allophanate hydrolase (No3)
   pmet_y000191 + 1.3177e-06 prot_Q6C3G2 → 2 ammonium + 2 CO2  (cytoplasm)
   Genes: YALI0E35156g

25. urea carboxylase (No2)
   1.3177e-06 prot_Q6C6Q4 + pmet_y001075 → ADP + H+ + phosphate + urea-1-carboxylic acid  (cytoplasm)
   Genes: YALI0E07271g

26. urea carboxylase (No3)
   1.3177e-06 prot_Q6C3G2 + pmet_y001075 → ADP + H+ + phosphate + urea-1-carboxylic acid  (cytoplasm)
   Genes: YALI0E35156g

27. acetylglutamate kinase (No1)
   ATP [mitochondrion] + N-acetyl-L-glutamate [mitochondrion] + 3.6075e-05 prot_Q6CE87 [cytoplasm] → ADP [mitochondrion] + N-acetyl-L-gamma-glutamyl phosphate [mitochondrion]
   Genes: YALI0B17666g

28. N-acetyl-g-glutamyl-phosphate reductase (No1)
   H+ [mitochondrion] + N-acetyl-L-gamma-glutamyl phosphate [mitochondrion] + NADPH [mitochondrion] + 3.6075e-05 prot_Q6CE87 [cytoplasm] → 2-acetamido-5-oxopentanoate [mitochondrion] + NADP(+) [mitochondrion] + phosphate [mitochondrion]
   Genes: YALI0B17666g

29. acteylornithine transaminase (No1)
   2-acetamido-5-oxopentanoate [mitochondrion] + L-glutamate [mitochondrion] + 0.00017921 prot_Q6C846 [cytoplasm] → 2-oxoglutarate [mitochondrion] + N(2)-acetyl-L-ornithine [mitochondrion]
   Genes: YALI0D22847g

30. L-alanine transaminase (No1)
   2-oxoglutarate [mitochondrion] + L-alanine [mitochondrion] + 4.5612e-05 prot_Q6CA32 [cytoplasm] → L-glutamate [mitochondrion] + pyruvate [mitochondrion]
   Genes: YALI0D06325g

31. aspartate transaminase (arm)
   L-glutamate + oxaloacetate → pmet_y000217  (mitochondrion)
   Genes: YALI0B02178g or YALI0F29337g

32. aspartate transaminase (No1)
   4.8393e-07 prot_Q6CFZ7 [cytoplasm] + pmet_y000217 [mitochondrion] → 2-oxoglutarate [mitochondrion] + L-aspartate [mitochondrion]
   Genes: YALI0B02178g

33. L-erythro-4-hydroxyglutamate:2-oxoglutarate aminotransferase (arm)
   2-oxoglutarate + erythro-4-hydroxy-L-glutamic acid → pmet_y000682  (mitochondrion)
   Genes: YALI0B02178g or YALI0F29337g

34. L-erythro-4-hydroxyglutamate:2-oxoglutarate aminotransferase (No1)
   8.6266e-07 prot_Q6CFZ7 [cytoplasm] + pmet_y000682 [mitochondrion] → L-glutamate [mitochondrion] + 4-hydroxy-2-oxoglutarate [mitochondrion]
   Genes: YALI0B02178g

35. N-acteylglutamate synthase (No1)
   acetyl-CoA [mitochondrion] + L-glutamate [mitochondrion] + 0.0012626 prot_Q6C627 [cytoplasm] → CoA [mitochondrion] + H+ [mitochondrion] + N-acetyl-L-glutamate [mitochondrion]
   Genes: YALI0E13057g

36. ornithine transacetylase (No1)
   L-glutamate [mitochondrion] + N(2)-acetyl-L-ornithine [mitochondrion] + 0.0012626 prot_Q6C627 [cytoplasm] → N-acetyl-L-glutamate [mitochondrion] + ornithine [mitochondrion]
   Genes: YALI0E13057g

37. L-alanine transaminase (reversible) (No1)
   L-glutamate [mitochondrion] + pyruvate [mitochondrion] + 3.215e-05 prot_Q6CA32 [cytoplasm] → 2-oxoglutarate [mitochondrion] + L-alanine [mitochondrion]
   Genes: YALI0D06325g

38. L-erythro-4-hydroxyglutamate:2-oxoglutarate aminotransferase (No2)
   8.6266e-07 prot_Q6BZZ9 [cytoplasm] + pmet_y000682 [mitochondrion] → L-glutamate [mitochondrion] + 4-hydroxy-2-oxoglutarate [mitochondrion]
   Genes: YALI0F29337g

39. aspartate transaminase (No2)
   4.8393e-07 prot_Q6BZZ9 [cytoplasm] + pmet_y000217 [mitochondrion] → 2-oxoglutarate [mitochondrion] + L-aspartate [mitochondrion]
   Genes: YALI0F29337g

40. aspartate transaminase (arm)
   2-oxoglutarate + L-aspartate → pmet_y000218  (peroxisome)
   Genes: YALI0B02178g or YALI0F29337g

41. aspartate transaminase (No1)
   8.6266e-07 prot_Q6CFZ7 [cytoplasm] + pmet_y000218 [peroxisome] → L-glutamate [peroxisome] + oxaloacetate [peroxisome]
   Genes: YALI0B02178g

42. tyrosine transaminase (arm)
   3-(4-hydroxyphenyl)pyruvate + L-glutamate → pmet_y001065  (peroxisome)
   Genes: YALI0B02178g or YALI0F29337g

43. tyrosine transaminase (No1)
   4.1459e-07 prot_Q6CFZ7 [cytoplasm] + pmet_y001065 [peroxisome] → 2-oxoglutarate [peroxisome] + L-tyrosine [peroxisome]
   Genes: YALI0B02178g

44. L-erythro-4-hydroxyglutamate:2-oxoglutarate aminotransferase (arm)
   2-oxoglutarate + erythro-4-hydroxy-L-glutamic acid → pmet_y000683  (peroxisome)
   Genes: YALI0B02178g or YALI0F29337g

45. L-erythro-4-hydroxyglutamate:2-oxoglutarate aminotransferase (No1)
   8.6266e-07 prot_Q6CFZ7 [cytoplasm] + pmet_y000683 [peroxisome] → 4-hydroxy-2-oxoglutarate [peroxisome] + L-glutamate [peroxisome]
   Genes: YALI0B02178g

46. aspartate transaminase (reversible) (arm)
   L-glutamate + oxaloacetate → pmet_y000218_REV  (peroxisome)
   Genes: YALI0B02178g or YALI0F29337g

47. aspartate transaminase (reversible) (No1)
   4.8393e-07 prot_Q6CFZ7 [cytoplasm] + pmet_y000218_REV [peroxisome] → 2-oxoglutarate [peroxisome] + L-aspartate [peroxisome]
   Genes: YALI0B02178g

48. aspartate transaminase (reversible) (No2)
   4.8393e-07 prot_Q6BZZ9 [cytoplasm] + pmet_y000218_REV [peroxisome] → 2-oxoglutarate [peroxisome] + L-aspartate [peroxisome]
   Genes: YALI0F29337g

49. L-erythro-4-hydroxyglutamate:2-oxoglutarate aminotransferase (No2)
   8.6266e-07 prot_Q6BZZ9 [cytoplasm] + pmet_y000683 [peroxisome] → 4-hydroxy-2-oxoglutarate [peroxisome] + L-glutamate [peroxisome]
   Genes: YALI0F29337g

50. tyrosine transaminase (No2)
   4.1459e-07 prot_Q6BZZ9 [cytoplasm] + pmet_y001065 [peroxisome] → 2-oxoglutarate [peroxisome] + L-tyrosine [peroxisome]
   Genes: YALI0F29337g

51. aspartate transaminase (No2)
   8.6266e-07 prot_Q6BZZ9 [cytoplasm] + pmet_y000218 [peroxisome] → L-glutamate [peroxisome] + oxaloacetate [peroxisome]
   Genes: YALI0F29337g